Organism: Nitrobacter vulgaris. Proteins placed by automatic annotation (unreviewed entries).

Member: phenylacetate--CoA ligase (EC 6.2.1.30). Genes: B2M20_16885 (A0A1V4HVK0)
  2-phenylacetate + ATP + CoA = phenylacetyl-CoA + AMP + diphosphate [RHEA:20956]

Pathway: phenylacetate degradation (aromatic compound metabolism) in Nitrobacter vulgaris.
